Organism: Davidia involucrata
Source: MapMan bin assignment (PLAZA 5.0)

Genes assigned to this bin (2):
- Dinv21600
- Dinv28564

MapMan bin: Carbohydrate metabolism > sucrose metabolism > degradation > invertase activities > acid beta-fructofuranosidase (VIN)
Identifier: 3.1.4.1.2
Parent bin: Carbohydrate metabolism > sucrose metabolism > degradation > invertase activities
